Glycogen biosynthesis in Cloacibacterium normanense

Class: Glycan biosynthesis. Proteins placed by automatic annotation (unreviewed entries).

Member: starch synthase (EC 2.4.1.21). Genes: glgA (BHF72_1666, A0A1E5UGG1)
  [(1->4)-alpha-D-glucosyl](n) + ADP-alpha-D-glucose = [(1->4)-alpha-D-glucosyl](n+1) + ADP + H(+) [RHEA:18189]
Other members. Genes: glgB (BHF72_1667, A0A1E5UG99)
